# Cell cycle organisation > mitosis and meiosis > meiotic recombination > meiotic double strand break processing > MRE11-RAD50-NBS1 (MRN) complex

Organism: Sorghum bicolor
Source: MapMan bin assignment (PLAZA 5.0)

Cell cycle organisation > mitosis and meiosis > meiotic recombination > meiotic double strand break processing > MRE11-RAD50-NBS1 (MRN) complex > component MRE11 (2):
- LOC8069680 (double-strand break repair protein MRE11)
- LOC8079542 (double-strand break repair protein MRE11)

Cell cycle organisation > mitosis and meiosis > meiotic recombination > meiotic double strand break processing > MRE11-RAD50-NBS1 (MRN) complex > component RAD50 (1):
LOC8056059

Cell cycle organisation > mitosis and meiosis > meiotic recombination > meiotic double strand break processing > MRE11-RAD50-NBS1 (MRN) complex > component NBS1 (1):
LOC8067124

Identifier: 13.3.5.3.1
Parent bin: Cell cycle organisation > mitosis and meiosis > meiotic recombination > meiotic double strand break processing
Child terms with annotated genes: Cell cycle organisation > mitosis and meiosis > meiotic recombination > meiotic double strand break processing > MRE11-RAD50-NBS1 (MRN) complex > component MRE11 (2); Cell cycle organisation > mitosis and meiosis > meiotic recombination > meiotic double strand break processing > MRE11-RAD50-NBS1 (MRN) complex > component RAD50 (1); Cell cycle organisation > mitosis and meiosis > meiotic recombination > meiotic double strand break processing > MRE11-RAD50-NBS1 (MRN) complex > component NBS1 (1)
